CMP-KDO biosynthesis II (from D-arabinose 5-phosphate)

Organism: Citrus clementina
Source: Plant Reactome R-CCL-1119532; GO: purine deoxyribonucleotide biosynthetic process (GO:0009153)

Inferred computationally, by protein orthology, from the curated rice pathway; names of forms and residue numbers follow that pathway's proteins.

Parent pathway: Carbohydrate metabolism

Steps (the source gives no order):

1. 2-dehydro-3-deoxyphosphooctonate aldolase
Inputs: D-arabinose 5-phosphate + H2O + PEP
Outputs: 3-deoxy-D-manno-octulosonate 8-P + Pi
Takes place in: cytosol
Enzyme or catalyst: LOC18031288, 3-deoxy-8-phosphooctulonate synthase activity (EC 2.5.1.55)
Where:
  D-arabinose 5-phosphate = aldehydo-D-arabinose 5-phosphate
  PEP = phosphonatoenolpyruvate
  3-deoxy-D-manno-octulosonate 8-P = 8-phospho-3-deoxy-D-manno-oct-2-ulosonic acid

2. 3-deoxy-manno-octulosonate cytidylyltransferase
Inputs: 3-deoxy-D-manno-octulosonate + CTP
Outputs: CMP-3-deoxy-D-manno-octulosonate + PPi
Takes place in: cytosol
Enzyme or catalyst: LOC18053850, 3-deoxy-manno-octulosonate cytidylyltransferase activity (EC 2.7.7.38)
Where:
  3-deoxy-D-manno-octulosonate = keto-3-deoxy-D-manno-octulosonic acid
  CMP-3-deoxy-D-manno-octulosonate = CMP-3-deoxy-alpha-D-manno-octulosonic acid

Participating genes (2): LOC18031288, LOC18053850